Putrescine biosynthesis via agmatine pathway in Photorhabdus stackebrandtii

Class: Amine and polyamine biosynthesis. Proteins placed by automatic annotation (unreviewed entries).

Sub-pathway: putrescine from agmatine
Step 1 of 1: agmatinase (EC 3.5.3.11). Genes: speB (C5470_10600, A0A7X5QM30)
  agmatine + H2O = urea + putrescine [RHEA:13929]
